KDO(2)-lipid A biosynthesis in Escherichia coli O139:H28 str. E24377A

Class: Glycolipid biosynthesis. Proteins placed by automatic annotation (unreviewed entries).

Sub-pathway: KDO(2)-lipid A from CMP-3-deoxy-D-manno-octulosonate and lipid IV(A)
Step 3 of 4: Kdo2-lipid IVA acyltransferase (EC 2.3.1.241). Genes: htrB (EcE24377A_1176, A7ZKF8)
  dodecanoyl-[ACP] + alpha-Kdo-(2->4)-alpha-Kdo-(2->6)-lipid IVA (E. coli) = alpha-Kdo-(2->4)-alpha-Kdo-(2->6)-(dodecanoyl)-lipid IVA (E. coli) + holo-[ACP] [RHEA:28442]
Step 4 of 4: acyl-Kdo2-lipid IVA acyltransferase (EC 2.3.1.243). Genes: msbB1 (EcE24377A_2085, A7ZMX9), msbB2 (EcE24377A_4852, A7ZVF6)
  alpha-Kdo-(2->4)-alpha-Kdo-(2->6)-(dodecanoyl)-lipid IVA (E. coli) + tetradecanoyl-[ACP] = alpha-Kdo-(2->4)-alpha-Kdo-(2->6)-lipid A (E. coli) + holo-[ACP] [RHEA:28438]
